AGORA2 Serratia fonticola GS2: CoA synthesis
Organism: Serratia fonticola GS2
11 reactions and 11 genes.

1. 3-methyl-2-oxobutanoate hydroxymethyltransferase, EC 2.1.2.11
   3-methyl-2-oxobutanoate + H2O + 5,10-Methylenetetrahydrofolate → 2-Dehydropantoate + 5,6,7,8-Tetrahydrofolate  (cytosol)
   Genes: Serratia_fonticola_GS2__.RAST.CDS.5355

2. 2 dehydropantoate 2 reductase, EC 1.1.1.169
   2-Dehydropantoate + H+ + NADPH ⇌ NADP+ + (R)-Pantoate  (cytosol)
   Genes: Serratia_fonticola_GS2__.RAST.CDS.853 or Serratia_fonticola_GS2__.RAST.CDS.2013

3. pantothenate synthase, EC 6.3.2.1
   beta-alanine + ATP + (R)-Pantoate → AMP + H+ + (R)-Pantothenate + Diphosphate  (cytosol)
   Genes: Serratia_fonticola_GS2__.RAST.CDS.5356

4. Pantothenate Kinase, EC 2.7.1.33
   ATP + (R)-Pantothenate → D-4-Phosphopantothenate + ADP + H+  (cytosol)
   Genes: Serratia_fonticola_GS2__.RAST.CDS.234

5. Phosphopantothenate-Cysteine Ligase, EC 6.3.2.-, 6.3.2.5
   D-4-Phosphopantothenate + ATP + L-cysteine → N-((R)-4-Phosphopantothenoyl)-L-cysteine + AMP + H+ + Diphosphate  (cytosol)
   Genes: Serratia_fonticola_GS2__.RAST.CDS.713

6. Phosphopantothenoylcysteine Decarboxylase, EC 4.1.1.36
   N-((R)-4-Phosphopantothenoyl)-L-cysteine + H+ → CO2 + Pantetheine 4-phosphate  (cytosol)
   Genes: Serratia_fonticola_GS2__.RAST.CDS.713 and Serratia_fonticola_GS2__.RAST.CDS.713

7. Phosphopantetheine Adenylyltransferase (Ec 2.7.7.3)
   ATP + H+ + Pantetheine 4-phosphate → Dephospho-CoA + Diphosphate  (cytosol)
   Genes: Serratia_fonticola_GS2__.RAST.CDS.718

8. Dephospho Coenzyme A Kinase, EC 2.7.1.24
   ATP + Dephospho-CoA → ADP + CoA + H+  (cytosol)
   Genes: Serratia_fonticola_GS2__.RAST.CDS.1584

9. (R)-4-Phosphopantothenate:L-Cysteine Ligase Ec:6.3.2.5
   D-4-Phosphopantothenate + CTP + L-cysteine → N-((R)-4-Phosphopantothenoyl)-L-cysteine + CMP + H+ + Diphosphate  (cytosol)
   Genes: Serratia_fonticola_GS2__.RAST.CDS.713

10. acyl-carrier protein synthase, EC 2.7.8.7
   apoprotein + CoA → acyl carrier protein + H+ + adenosine 3,5-bismonophosphate(4-)  (cytosol)
   Genes: Serratia_fonticola_GS2__.RAST.CDS.3557 or Serratia_fonticola_GS2__.RAST.CDS.5000

11. [acyl-carrier-protein] phosphodiesterase, EC 3.1.4.14
   acyl carrier protein + H2O → apoprotein + H+ + Pantetheine 4-phosphate  (cytosol)
   Genes: Serratia_fonticola_GS2__.RAST.CDS.1989